1,6-anhydro-N-acetylmuramate degradation in Mucilaginibacter pineti

Class: Amino-sugar metabolism. Proteins placed by automatic annotation (unreviewed entries).

Member: anhydro-N-acetylmuramic acid kinase (EC 2.7.1.170). Genes: anmK (SAMN05216464_119111, A0A1G7LUP5)
  1,6-anhydro-N-acetyl-beta-muramate + ATP + H2O = N-acetyl-D-muramate 6-phosphate + ADP + H(+) [RHEA:24952]
